Ptgr2
Organism: Mus musculus (translated from human by orthology)
Evidence: text mining, prediction, high-throughput screens or automatic expansion of pathway diagrams; not curated as such by hand
Identifier: Q8VDQ1
Protein name: Prostaglandin reductase 2

Text-mined or predicted regulation:
- Transcription factors without a cited paper, each regulates transcription of Ptgr2: Cebpa, Ctcf, E2f1, Ets1, Foxa1, Gata2, Gata3, Hnf4a, Stat1, Tfap2c [PAZAR, DoRothEA confidence D]